Organism: Brassica oleracea
Source: PlantRegMap
Method: promoter motif matches that lie in conserved elements or pass the FunTFBS conservation filter

Targets with a functional binding site (FunTFBS) (14):
LOC106293298, LOC106297019, LOC106299144, LOC106300171, LOC106309968, LOC106312995, LOC106316142, LOC106322831, LOC106323793, LOC106325742, LOC106327632, LOC106329260, LOC106343704, TRNAY-GUA

Targets with a motif in a conserved element (59):
LOC106293644, LOC106293814, LOC106295671, LOC106296039, LOC106296752, LOC106297851, LOC106298990, LOC106300208, LOC106300972, LOC106301117, LOC106301235, LOC106304769, LOC106304882, LOC106306073, LOC106306087, LOC106306657, LOC106307265, LOC106307445, LOC106308223, LOC106308301, LOC106309674, LOC106309925, LOC106310915, LOC106310921, LOC106311049,
LOC106311740, LOC106312230, LOC106312697, LOC106313540, LOC106315139, LOC106315343, LOC106315941, LOC106316259, LOC106316277, LOC106317313, LOC106321117, LOC106322883, LOC106325549, LOC106326044, LOC106327357, LOC106327625, LOC106327750, LOC106327941, LOC106329798, LOC106332003, LOC106332433, LOC106334674, LOC106334678, LOC106335891, LOC106336555,
LOC106339132, LOC106341092, LOC106341414, LOC106341519, LOC106341649, LOC106341713, LOC106342137, LOC106343881, LOC106344895

Regulon: LOC106319763 targets
Product: zinc-finger homeodomain protein 1-like
